A KEGG organism pathway
Organism: Diaphorobacter nitroreducens (Prokaryotes > Bacteria > Betaproteobacteria > Diaphorobacter)
Genes are placed on KEGG's reference pathway by orthology. The organism may not use every step.

[Reaction sequence 1 (genes listed for only part of it)]
1. GTP => Formamidopyrimidine nucleoside triphosphate. GTP + H2O <=> Formamidopyrimidine nucleoside triphosphate (R00428, EC 3.5.4.16). Catalysed by GTP cyclohydrolase IA: BA022_10690.
2. Formamidopyrimidine nucleoside triphosphate => 2,5-Diaminopyrimidine nucleoside triphosphate. Formamidopyrimidine nucleoside triphosphate + H2O <=> 2,5-Diaminopyrimidine nucleoside triphosphate + Formate (R05046, EC 3.5.4.16). Catalysed by GTP cyclohydrolase IA: BA022_10690.
3. 2,5-Diaminopyrimidine nucleoside triphosphate <=> 2,5-Diamino-6-(5'-triphosphoryl-3',4'-trihydroxy-2'-oxopentyl)-amino-4-oxopyrimidine (R05048, EC 3.5.4.16). Catalysed by GTP cyclohydrolase IA: BA022_10690.
4. 2,5-Diamino-6-(5'-triphosphoryl-3',4'-trihydroxy-2'-oxopentyl)-amino-4-oxopyrimidine => 7,8-Dihydroneopterin 3'-triphosphate. 7,8-Dihydroneopterin 3'-triphosphate + H2O <=> 2,5-Diamino-6-(5'-triphosphoryl-3',4'-trihydroxy-2'-oxopentyl)-amino-4-oxopyrimidine (R04639, EC 3.5.4.16). Catalysed by GTP cyclohydrolase IA: BA022_10690.
5. 7,8-Dihydroneopterin 3'-triphosphate => Dihydroneopterin phosphate. 7,8-Dihydroneopterin 3'-triphosphate + H2O <=> Dihydroneopterin phosphate + Diphosphate (R04638, EC 3.6.1.67). Catalysed by dihydroneopterin triphosphate diphosphatase: BA022_10705.
6. Dihydroneopterin phosphate => 7,8-Dihydroneopterin. Reaction R04621. No gene is listed for this step.
- Alternative to steps 5-6: 7,8-Dihydroneopterin 3'-triphosphate => 7,8-Dihydroneopterin. 7,8-Dihydroneopterin 3'-triphosphate + 3 H2O <=> 7,8-Dihydroneopterin + 3 Orthophosphate (R04620, EC 3.1.3.1). Catalysed by alkaline phosphatase D: BA022_17835, BA022_09420.
7. 7,8-Dihydroneopterin => 6-(Hydroxymethyl)-7,8-dihydropterin. 7,8-Dihydroneopterin <=> Glycolaldehyde + 6-(Hydroxymethyl)-7,8-dihydropterin (R03504, EC 4.1.2.25). Catalysed by 7,8-dihydroneopterin aldolase/epimerase/oxygenase: BA022_12385.
8. 6-(Hydroxymethyl)-7,8-dihydropterin => 6-Hydroxymethyl-7,8-dihydropterin diphosphate. ATP + 6-(Hydroxymethyl)-7,8-dihydropterin <=> AMP + 6-Hydroxymethyl-7,8-dihydropterin diphosphate (R03503, EC 2.7.6.3). Catalysed by 2-amino-4-hydroxy-6-hydroxymethyldihydropteridine diphosphokinase: BA022_01615.
9. From the product of step 7: 6-(Hydroxymethyl)-7,8-dihydropterin => Dihydropteroate. 6-(Hydroxymethyl)-7,8-dihydropterin + 4-Aminobenzoate <=> Dihydropteroate + H2O (R03066, EC 2.5.1.15). Catalysed by dihydropteroate synthase: BA022_06665.
10. From the product of step 8: 6-Hydroxymethyl-7,8-dihydropterin diphosphate => Dihydropteroate. 6-Hydroxymethyl-7,8-dihydropterin diphosphate + 4-Aminobenzoate <=> Diphosphate + Dihydropteroate (R03067, EC 2.5.1.15). Catalysed by dihydropteroate synthase: BA022_06665.
11. Dihydropteroate => Dihydrofolate. ATP + Dihydropteroate + L-Glutamate <=> ADP + Orthophosphate + Dihydrofolate (R02237, EC 6.3.2.12, 6.3.2.17). Catalysed by dihydrofolate synthase / folylpolyglutamate synthase: BA022_02545.
12. Dihydrofolate <=> Tetrahydrofolate. Tetrahydrofolate + NAD+ <=> Dihydrofolate + NADH + H+ (R00936, EC 1.5.1.3). Catalysed by dihydrofolate reductase: BA022_08225. Alternatively: Tetrahydrofolate + NADP+ <=> Dihydrofolate + NADPH + H+ (R00939, EC 1.5.1.3). Catalysed by dihydrofolate reductase: BA022_08225.

[Reaction sequence 2]
1. GTP => (8S)-3',8-Cyclo-7,8-dihydroguanosine 5'-triphosphate. GTP + S-Adenosyl-L-methionine + Reduced acceptor <=> (8S)-3',8-Cyclo-7,8-dihydroguanosine 5'-triphosphate + 5'-Deoxyadenosine + L-Methionine + Acceptor (R09394, EC 4.1.99.22). Catalysed by GTP 3',8-cyclase: BA022_03390.
2. (8S)-3',8-Cyclo-7,8-dihydroguanosine 5'-triphosphate => Precursor Z. (8S)-3',8-Cyclo-7,8-dihydroguanosine 5'-triphosphate + H2O <=> Precursor Z + Diphosphate (R11372, EC 4.6.1.17). Catalysed by cyclic pyranopterin monophosphate synthase: BA022_15465.
3. Precursor Z => Molybdopterin. Precursor Z + 2 Thiocarboxy-[sulfur-carrier protein] <=> Molybdopterin + 2 Sulfur-carrier protein (R09395, EC 2.8.1.12). Catalysed by molybdopterin synthase catalytic subunit: BA022_01000.
4. Molybdopterin => Adenylated molybdopterin. ATP + Molybdopterin <=> Diphosphate + Adenylated molybdopterin (R09726, EC 2.7.7.75). Catalysed by molybdopterin adenylyltransferase: BA022_09950.
5. Adenylated molybdopterin => Molybdoenzyme molybdenum cofactor. Adenylated molybdopterin + Molybdate <=> Molybdoenzyme molybdenum cofactor + AMP + H2O (R09735, EC 2.10.1.1). Catalysed by molybdopterin molybdotransferase: BA022_00980, BA022_03380.

[Reaction sequence 3 (genes listed for only part of it)]
1. GTP => Formamidopyrimidine nucleoside triphosphate. Reaction R00428 (BA022_10690), as in step 1 of reaction sequence 1.
2. Formamidopyrimidine nucleoside triphosphate => 2,5-Diaminopyrimidine nucleoside triphosphate. Reaction R05046 (BA022_10690), as in step 2 of reaction sequence 1.
3. 2,5-Diaminopyrimidine nucleoside triphosphate => 2,5-Diamino-6-(5'-triphosphoryl-3',4'-trihydroxy-2'-oxopentyl)-amino-4-oxopyrimidine. Reaction R05048 (BA022_10690), as in step 3 of reaction sequence 1.
4. 2,5-Diamino-6-(5'-triphosphoryl-3',4'-trihydroxy-2'-oxopentyl)-amino-4-oxopyrimidine => 7,8-Dihydroneopterin 3'-triphosphate. Reaction R04639 (BA022_10690), as in step 4 of reaction sequence 1.
5. 7,8-Dihydroneopterin 3'-triphosphate => 6-Carboxy-5,6,7,8-tetrahydropterin. Reaction R09959. No gene is listed for this step.
6. 6-Carboxy-5,6,7,8-tetrahydropterin => 7-Carboxy-7-carbaguanine. Reaction R10002. No gene is listed for this step.
7. 7-Carboxy-7-carbaguanine => 7-Cyano-7-carbaguanine. 2 ATP + Ammonia + 7-Carboxy-7-carbaguanine <=> 2 AMP + 2 Diphosphate + 7-Cyano-7-carbaguanine (R09978, EC 6.3.4.20). Catalysed by 7-cyano-7-deazaguanine synthase: BA022_02520.
8. 7-Cyano-7-carbaguanine => 7-Aminomethyl-7-carbaguanine. 7-Aminomethyl-7-carbaguanine + 2 NADP+ <=> 7-Cyano-7-carbaguanine + 2 NADPH + 2 H+ (R07605, EC 1.7.1.13). Catalysed by 7-cyano-7-deazaguanine reductase: BA022_00515.

[Further reactions]
- GTP => 2,5-Diamino-6-(5-phospho-D-ribosylamino)pyrimidin-4(3H)-one. GTP + 4 H2O <=> Formate + 2,5-Diamino-6-(5-phospho-D-ribosylamino)pyrimidin-4(3H)-one + 2 Orthophosphate (R00425, EC 3.5.4.25). Catalysed by 3,4-dihydroxy 2-butanone 4-phosphate synthase / GTP cyclohydrolase II: BA022_02405.
- 7,8-Dihydroneopterin => 7,8-Dihydroxanthopterin. 7,8-Dihydroneopterin + Oxygen <=> 7,8-Dihydroxanthopterin + Formate + Glycolaldehyde (R11037, EC 1.13.11.81). Catalysed by 7,8-dihydroneopterin aldolase/epimerase/oxygenase: BA022_12385.
- 7,8-Dihydroneopterin <=> 7,8-Dihydromonapterin (R11073, EC 5.1.99.8). Catalysed by 7,8-dihydroneopterin aldolase/epimerase/oxygenase: BA022_12385.
- Dihydrofolate <=> Folate. Dihydrofolate + NAD+ <=> Folate + NADH + H+ (R02235, EC 1.5.1.3). Catalysed by dihydrofolate reductase: BA022_08225.
- Folate => Tetrahydrofolate. Tetrahydrofolate + 2 NAD+ <=> Folate + 2 NADH + 2 H+ (R00937, EC 1.5.1.3). Catalysed by dihydrofolate reductase: BA022_08225.
- Tetrahydrofolate <=> THF-L-glutamate. ATP + Tetrahydrofolate + L-Glutamate <=> ADP + Orthophosphate + THF-L-glutamate (R00942, EC 6.3.2.17). Catalysed by dihydrofolate synthase / folylpolyglutamate synthase: BA022_02545.
- Folate => Tetrahydrofolate. Tetrahydrofolate + 2 NADP+ <=> Folate + 2 NADPH + 2 H+ (R00940, EC 1.5.1.3). Catalysed by dihydrofolate reductase: BA022_08225.
- Dihydrofolate <=> Folate. Dihydrofolate + NADP+ <=> Folate + NADPH + H+ (R02236, EC 1.5.1.3). Catalysed by dihydrofolate reductase: BA022_08225.
- Tetrahydrobiopterin => 4a-Hydroxytetrahydrobiopterin. L-Phenylalanine + Tetrahydrobiopterin + Oxygen <=> L-Tyrosine + 4a-Hydroxytetrahydrobiopterin (R07211, EC 1.14.16.1). Catalysed by phenylalanine-4-hydroxylase: BA022_12250.
- 4a-Hydroxytetrahydrobiopterin => Dihydrobiopterin. 4a-Hydroxytetrahydrobiopterin <=> Dihydrobiopterin + H2O (R04734, EC 4.2.1.96). Catalysed by 4a-hydroxytetrahydrobiopterin dehydratase: BA022_00265.
- 7,8-Dihydrobiopterin => Tetrahydrobiopterin. Tetrahydrobiopterin + NADP+ <=> 7,8-Dihydrobiopterin + NADPH + H+ (R11765, EC 1.5.1.3). Catalysed by dihydrofolate reductase: BA022_08225.
- Molybdoenzyme molybdenum cofactor => Guanylyl molybdenum cofactor. Molybdoenzyme molybdenum cofactor + GTP <=> Guanylyl molybdenum cofactor + Diphosphate (R11581, EC 2.7.7.77). Catalysed by molybdenum cofactor guanylyltransferase: BA022_03385.
- Chorismate => 4-Amino-4-deoxychorismate. Chorismate + L-Glutamine <=> 4-Amino-4-deoxychorismate + L-Glutamate (R01716, EC 2.6.1.85). Catalysed by para-aminobenzoate synthetase / 4-amino-4-deoxychorismate lyase: BA022_18255.
- 4-Amino-4-deoxychorismate => 4-Aminobenzoate. 4-Amino-4-deoxychorismate <=> 4-Aminobenzoate + Pyruvate (R05553, EC 4.1.3.38). Catalysed by para-aminobenzoate synthetase / 4-amino-4-deoxychorismate lyase: BA022_18255.
- THF-polyglutamate <=> THF-polyglutamate. ATP + THF-polyglutamate(n) + L-Glutamate <=> ADP + Orthophosphate + THF-polyglutamate(n+1) (R04241, EC 6.3.2.17). Catalysed by dihydrofolate synthase / folylpolyglutamate synthase: BA022_02545.

The pathway described above: Folate biosynthesis - Diaphorobacter nitroreducens
KEGG pathway dpy00790
Class: Metabolism > Metabolism of cofactors and vitamins

[Modules complete in this genome]
- Tetrahydrofolate biosynthesis, GTP => THF (M00126)
- Molybdenum cofactor biosynthesis, GTP => molybdenum cofactor (M00880)
